Path2Models BMID000000141814: Sulfur metabolism
Organism: Trypanosoma brucei brucei (strain 927/4 GUTat10.1)
4 reactions and 1 gene.
The model assigns no subsystems; reactions are grouped by the KEGG pathway of their KEGG reaction, so a group may be only a fragment of its pathway. Arrows are two-way because the pipeline did not curate directions.

1. ATP:sulfate adenylyltransferase (MNXR4764_i), EC 2.7.7.4
   H(+) + ATP + sulfate <-> diphosphate(3-) + adenosine 5'-phosphosulfate  (intracellular)

2. ATP:adenylylsulfate 3'-phosphotransferase (MNXR513_i), EC 2.7.1.25
   H(+) + 3'-phosphoadenosine-5'-phosphosulfate + ADP <-> adenosine 5'-phosphosulfate + ATP  (intracellular)

3. hydrogen-sulfide:NADP+ oxidoreductase (MNXR32737_i), EC 1.8.1.2, 1.8.2.2
   3 H2O + 3 NADP(+) + hydrogen sulfide <-> 3 H(+) + 3 NADPH + HSO(3)(-)  (intracellular)

4. adenosine 3',5'-bisphosphate,sulfite:oxidized-thioredoxin oxidoreductase (3'-phosphoadenosine-5'-phosphosulfate -forming) (MNXR4102_i), EC 1.8.4.8
   H(+) + thioredoxin disulfide + adenosine 3',5'-bisphosphate + HSO(3)(-) <-> thioredoxin + 3'-phosphoadenosine-5'-phosphosulfate  (intracellular)
   Genes: MetaCyc_TB11_02_5320_MONOMER